Organism: Lactuca sativa
Source: MapMan bin assignment (PLAZA 5.0)

Genes assigned to this bin (2):
- Lsat_1_v5_gn_5_136120
- Lsat_1_v5_gn_4_92980

MapMan bin: External stimuli response > symbiont > symbiosis signalling pathway > NSP1-NSP2 nodulation initiation complex > component NSP1
Identifier: 26.10.1.6.1
Parent bin: External stimuli response > symbiont > symbiosis signalling pathway > NSP1-NSP2 nodulation initiation complex
